L-tryptophan biosynthesis in Mesobacillus persicus

Class: Amino-acid biosynthesis. Proteins placed by automatic annotation (unreviewed entries).

Sub-pathway: L-tryptophan from chorismate
Step 1 of 5: anthranilate synthase (EC 4.1.3.27). Genes: trpE (SAMN05192533_115106, A0A1H8HR04)
  chorismate + L-glutamine = anthranilate + pyruvate + L-glutamate + H(+) [RHEA:21732]
Step 2 of 5: anthranilate phosphoribosyltransferase (EC 2.4.2.18). Genes: trpD (SAMN05192533_115104, A0A1H8HQ89)
  N-(5-phospho-beta-D-ribosyl)anthranilate + diphosphate = 5-phospho-alpha-D-ribose 1-diphosphate + anthranilate [RHEA:11768]
Step 3 of 5: phosphoribosylanthranilate isomerase (EC 5.3.1.24). Genes: trpF (SAMN05192533_115102, A0A1H8HQA5)
  N-(5-phospho-beta-D-ribosyl)anthranilate = 1-(2-carboxyphenylamino)-1-deoxy-D-ribulose 5-phosphate [RHEA:21540]
Step 4 of 5: indole-3-glycerol-phosphate synthase (EC 4.1.1.48). Genes: trpC (SAMN05192533_115103, A0A1H8HQT6)
  1-(2-carboxyphenylamino)-1-deoxy-D-ribulose 5-phosphate + H(+) = (1S,2R)-1-C-(indol-3-yl)glycerol 3-phosphate + CO2 + H2O [RHEA:23476]
Step 5 of 5: tryptophan synthase (EC 4.2.1.20). Genes: trpB (SAMN05192533_101194, A0A1H7VYU1), trpB (SAMN05192533_115101, A0A1H8HQC5), trpA (SAMN05192533_115100, A0A1H8HQJ1)
  (1S,2R)-1-C-(indol-3-yl)glycerol 3-phosphate + L-serine = D-glyceraldehyde 3-phosphate + L-tryptophan + H2O [RHEA:10532]
